Lipoprotein biosynthesis (N-acyl transfer) in Nocardioides flavescens

Class: Protein modification. Proteins placed by automatic annotation (unreviewed entries).

Member: apolipoprotein N-acyltransferase (EC 2.3.1.269). Genes: lnt (GRQ65_05005, A0A6L7EX99)
  N-terminal S-1,2-diacyl-sn-glyceryl-L-cysteinyl-[lipoprotein] + a glycerophospholipid = N-acyl-S-1,2-diacyl-sn-glyceryl-L-cysteinyl-[lipoprotein] + a 2-acyl-sn-glycero-3-phospholipid + H(+) [RHEA:48228]
